One subsystem of EMBL GEMs Paenibacillus wynnii DSM 18334, a genome-scale metabolic model of Paenibacillus wynnii DSM 18334: 106 reactions and 131 genes.
The model file names no subsystems; reactions are grouped by the subsystem or pathway that their identifiers have in BiGG, VMH, KEGG or MetaCyc, so a group may be only a fragment of its pathway.

1. 2  hydroxymethyl phenol transport inout via proton symport
   H+ [extracellular space] + 2 Hydroxymethyl phenol [extracellular space] <=> H+ [cytosol] + 2 Hydroxymethyl phenol [cytosol]

2. 2 Phosphoglycolate transport inout via proton symport
   H+ [extracellular space] + 2-Phosphoglycolate [extracellular space] <=> 2-Phosphoglycolate [cytosol] + H+ [cytosol]

3. 3  AMP transport inout via proton symport
   3'-AMP [extracellular space] + H+ [extracellular space] <=> H+ [cytosol] + 3'-AMP [cytosol]

4. 3  CMP transport in via proton symport
   3'-cmp [extracellular space] + H+ [extracellular space] <=> H+ [cytosol] + 3'-cmp [cytosol]

5. Guanosine 3  phsophate transport inout via proton symport
   3'-GMP [extracellular space] + H+ [extracellular space] <=> H+ [cytosol] + 3'-GMP [cytosol]

6. 3  UMP transport in via proton symport
   3'-UMP [extracellular space] + H+ [extracellular space] <=> H+ [cytosol] + 3'-UMP [cytosol]

7. L arabinitol transport via passive diffusion
   L Arabinitol [extracellular space] <=> L Arabinitol [cytosol]

8. N-Acetyl-D-glucosamine transport via PEP:Pyr PTS
   Phosphoenolpyruvate [cytosol] + N-Acetyl-D-glucosamine [extracellular space] => N-Acetyl-D-glucosamine 6-phosphate [cytosol] + Pyruvate [cytosol]
   Genes: WP_036648694.1 and WP_036648697.1 and WP_036655318.1

9. Agmatine/putrescine antiporter (periplasm)
   Putrescine [cytosol] + Agmatine [periplasm] <=> Agmatine [cytosol] + Putrescine [periplasm]
   Genes: WP_036647873.1

10. L-alanine transport via ABC system
   ATP [cytosol] + H2O [cytosol] + L-Alanine [extracellular space] => ADP [cytosol] + L-Alanine [cytosol] + H+ [cytosol] + Phosphate [cytosol]
   Genes: WP_036649638.1 and WP_036649640.1 and WP_036649642.1 and WP_036653419.1 and WP_052087797.1

11. L-arabinose transport via ABC system, EC 3.6.3.17
   ATP [cytosol] + H2O [cytosol] + L-Arabinose [extracellular space] => ADP [cytosol] + L-Arabinose [cytosol] + H+ [cytosol] + Phosphate [cytosol]
   Genes: WP_036648800.1 and WP_036648802.1 and WP_052087735.1

12. ARB Dabc
   ATP [cytosol] + H2O [cytosol] + D Arabinose [extracellular space] => ADP [cytosol] + H+ [cytosol] + Phosphate [cytosol] + D Arabinose [cytosol]

13. Arbutin transport via PEPPyr PTS
   Phosphoenolpyruvate [cytosol] + Arbutin [extracellular space] => Arbutin 6-phosphate [cytosol] + Pyruvate [cytosol]
   Genes: WP_036648694.1 and WP_036648697.1 and WP_036656760.1

14. Beta Alanine transport in via proton symport
   Beta-Alanine [extracellular space] + H+ [extracellular space] => Beta-Alanine [cytosol] + H+ [cytosol]
   Genes: WP_036656886.1

15. Calcium efflux  via ABC system, EC 3.6.3, 3.6.3.8
   ATP [cytosol] + Calcium [cytosol] + H2O [cytosol] => ADP [cytosol] + H+ [cytosol] + Phosphate [cytosol] + Calcium [extracellular space]
   Genes: WP_036658838.1

16. Calcium transport inout via proton antiporter
   Calcium [cytosol] + H+ [extracellular space] <=> H+ [cytosol] + Calcium [extracellular space]
   Genes: WP_036654817.1

17. Cadmium transport out via ABC system, EC 3.6.3.46
   ATP [cytosol] + Cadmium [cytosol] + H2O [cytosol] => ADP [cytosol] + H+ [cytosol] + Phosphate [cytosol] + Cadmium [extracellular space]
   Genes: WP_036647858.1 or WP_036650764.1

18. Cellobiose transport via PEP:Pyr PTS
   Phosphoenolpyruvate [cytosol] + Cellobiose [extracellular space] => Pyruvate [periplasm] + 6pgg c [cytosol]

19. Choline transport via ABC system
   ATP [cytosol] + H2O [cytosol] + Choline [extracellular space] => ADP [cytosol] + Choline [cytosol] + H+ [cytosol] + Phosphate [cytosol]
   Genes: WP_036647877.1 and WP_036650246.1

20. Choline sulfate transport in via ABC system
   ATP [cytosol] + H2O [cytosol] + Choline sulfate [extracellular space] => ADP [cytosol] + H+ [cytosol] + Phosphate [cytosol] + Choline sulfate [cytosol]

21. Citrate transport in via Ni complex
   Citrate [extracellular space] + H+ [extracellular space] + Nickel [extracellular space] => Citrate [cytosol] + H+ [cytosol] + Nickel [cytosol]

22. Chromate transport out via proton antiport
   H+ [extracellular space] + Chromate [cytosol] => H+ [cytosol] + Chromate [extracellular space]
   Genes: WP_036649307.1 or WP_084146615.1

23. Copper export via ATPase, EC 3.6.3.4
   ATP [cytosol] + Cu2+ [cytosol] + H2O [cytosol] => ADP [cytosol] + H+ [cytosol] + Phosphate [cytosol] + Cu2+ [extracellular space]
   Genes: WP_036650860.1

24. D-alanine transport via proton symport
   D-Alanine [extracellular space] + H+ [extracellular space] <=> D-Alanine [cytosol] + H+ [cytosol]
   Genes: WP_036651999.1

25. Dodecanoate transport via proton symport
   Dodecanoate (n-C12:0) [periplasm] + H+ [periplasm] => Dodecanoate (n-C12:0) [cytosol] + H+ [cytosol]

26. Dextrin transport in via proton symport
   H+ [extracellular space] + Dextrin [extracellular space] => H+ [cytosol] + Dextrin [cytosol]

27. Dipeptide transport via ABC system  cgly
   ATP [cytosol] + H2O [cytosol] + Cys-Gly [extracellular space] => ADP [cytosol] + Cys-Gly [cytosol] + H+ [cytosol] + Phosphate [cytosol]
   Genes: WP_036657893.1 and WP_036657896.1 and WP_036657898.1 and WP_036659191.1

28. D-serine transport via proton symport
   H+ [extracellular space] + D-Serine [extracellular space] <=> H+ [cytosol] + D-Serine [cytosol]
   Genes: WP_036651999.1

29. Iron (II) transport via ABC system
   ATP [cytosol] + H2O [cytosol] + Fe2+ [extracellular space] => ADP [cytosol] + Fe2+ [cytosol] + H+ [cytosol] + Phosphate [cytosol]
   Genes: WP_036649328.1 or WP_036649752.1 or (WP_036649752.1 and WP_036653448.1)

30. Ferric iron uptake, plasma membrane
   Fe3+ [extracellular space] => Fe3+ [cytosol]
   Genes: WP_036647312.1 and WP_036647314.1 and WP_052087661.1

31. Formate transport in via proton symport
   Formate [extracellular space] + H+ [extracellular space] => Formate [cytosol] + H+ [cytosol]
   Genes: WP_036652468.1

32. D-fructose transport via PEP:Pyr PTS
   Phosphoenolpyruvate [cytosol] + D-Fructose [extracellular space] => D-Fructose 1-phosphate [cytosol] + Pyruvate [cytosol]
   Genes: WP_036657744.1 or (WP_036648694.1 and WP_036648697.1 and WP_036657747.1)

33. D-galactose transport via ABC system, EC 3.6.3.17
   ATP [cytosol] + H2O [cytosol] + D-Galactose [extracellular space] => ADP [cytosol] + D-Galactose [cytosol] + H+ [cytosol] + Phosphate [cytosol]
   Genes: WP_036657012.1

34. Galactitol transport via PEP:Pyr PTS
   Phosphoenolpyruvate [cytosol] + Galactitol [extracellular space] => Galactitol 1-phosphate [cytosol] + Pyruvate [cytosol]

35. D-glucosamine transport via PEP:Pyr PTS
   Phosphoenolpyruvate [cytosol] + D-Glucosamine [extracellular space] => D-Glucosamine 6-phosphate [cytosol] + Pyruvate [cytosol]
   Genes: WP_036648694.1 and WP_036648697.1 and WP_036654780.1

36. D gluconate transport via proton symport
   H+ [extracellular space] + D Gluconate [extracellular space] => H+ [cytosol] + D Gluconate [cytosol]

37. D-glucose transport via PEP:Pyr PTS
   Phosphoenolpyruvate [cytosol] + D-Glucose [extracellular space] => D-Glucose 6-phosphate [cytosol] + Pyruvate [cytosol]
   Genes: WP_036648694.1 and WP_036648697.1 and WP_036648700.1

38. D-glucuronate transport via proton symport, reversible
   D-Glucuronate [extracellular space] + H+ [extracellular space] <=> D-Glucuronate [cytosol] + H+ [cytosol]
   Genes: WP_036651036.1

39. L-glutamine transport via ABC system, EC 3.6.3.21
   ATP [cytosol] + H2O [cytosol] + L-Glutamine [extracellular space] => ADP [cytosol] + L-Glutamine [cytosol] + H+ [cytosol] + Phosphate [cytosol]
   Genes: (WP_036655137.1 and WP_036655139.1 and WP_036655141.1) or (WP_036650346.1 and WP_036650348.1 and WP_036650349.1 and WP_036650350.1)

40. L-glutamate transport via ABC system, EC 3.6.3.21
   ATP [cytosol] + H2O [cytosol] + L-Glutamate [extracellular space] => ADP [cytosol] + L-Glutamate [cytosol] + H+ [cytosol] + Phosphate [cytosol]
   Genes: WP_036653652.1 and WP_036655896.1

41. Glucan transport via ATP transporter
   ATP [cytosol] + H2O [cytosol] + Beta-1,3/1,4-glucan (Barley, n=6, Glc beta1->3,4 Glc) [extracellular space] => ADP [cytosol] + H+ [cytosol] + Phosphate [cytosol] + Beta-1,3/1,4-glucan (Barley, n=6, Glc beta1->3,4 Glc) [cytosol]

42. Glucan transport via ATP transporter
   ATP [cytosol] + H2O [cytosol] + Beta-1,3/1,4-glucan (Barley, n=4, Glc beta1->3,4 Glc) [extracellular space] => ADP [cytosol] + H+ [cytosol] + Phosphate [cytosol] + Beta-1,3/1,4-glucan (Barley, n=4, Glc beta1->3,4 Glc) [cytosol]

43. Glycine betaine transport via proton symport, reversible
   Glycine betaine [extracellular space] + H+ [extracellular space] <=> Glycine betaine [cytosol] + H+ [cytosol]

44. Sn-Glycerol 3-phosphate transport via ABC system, EC 3.6.3.20
   ATP [cytosol] + H2O [cytosol] + Glycerol 3-phosphate [extracellular space] => ADP [cytosol] + Glycerol 3-phosphate [cytosol] + H+ [cytosol] + Phosphate [cytosol]
   Genes: (WP_036649620.1 and WP_036656237.1 and WP_036658957.1) or (WP_036648500.1 and WP_036648506.1 and WP_036650079.1 and WP_036651392.1)

45. Hexadecanoate transport via proton symport
   H+ [periplasm] + Hexadecanoate (n-C16:0) [periplasm] => H+ [cytosol] + Hexadecanoate (n-C16:0) [cytosol]
   Genes: WP_036659051.1

46. L histidine reversible transport via proton symport
   H+ [extracellular space] + L-Histidine [extracellular space] <=> H+ [cytosol] + L-Histidine [cytosol]
   Genes: WP_036647873.1 or WP_036655819.1

47. Ydroxyphenylacetate transport in via proton symporter
   H+ [extracellular space] + 4-Hydroxyphenylacetate [extracellular space] <=> H+ [cytosol] + 4-Hydroxyphenylacetate [cytosol]

48. Hydroquinone transport inout via proton symport
   H+ [extracellular space] + Hydroquinone [extracellular space] <=> H+ [cytosol] + Hydroquinone [cytosol]

49. L-isoleucine transport via ABC system
   ATP [cytosol] + H2O [cytosol] + L-Isoleucine [extracellular space] => ADP [cytosol] + H+ [cytosol] + L-Isoleucine [cytosol] + Phosphate [cytosol]
   Genes: WP_036649638.1 and WP_036649640.1 and WP_036649642.1 and WP_036653419.1 and WP_052087797.1

50. Potassium ABC transporter, EC 3.6.3.12
   ATP [cytosol] + H2O [cytosol] + Potassium [extracellular space] => ADP [cytosol] + H+ [cytosol] + Potassium [cytosol] + Phosphate [cytosol]
   Genes: WP_036655464.1 and WP_036655465.1 and WP_036655467.1

51. Potassium transport via uniport (facilitated diffusion)
   Potassium [extracellular space] => Potassium [cytosol]
   Genes: WP_036652246.1

52. Lactose transport via ABC system (import)
   ATP [cytosol] + H2O [cytosol] + Lactose [extracellular space] => ADP [cytosol] + H+ [cytosol] + Lactose [cytosol] + Phosphate [cytosol]
   Genes: WP_036654913.1 and WP_052088496.1 and WP_052088498.1

53. L-leucine transport via ABC system
   ATP [cytosol] + H2O [cytosol] + L-Leucine [extracellular space] => ADP [cytosol] + H+ [cytosol] + L-Leucine [cytosol] + Phosphate [cytosol]
   Genes: WP_036649638.1 and WP_036649640.1 and WP_036649642.1 and WP_036653419.1 and WP_052087797.1

54. Laminoribiose transport via ABC-transporter
   ATP [cytosol] + H2O [cytosol] + Laminaribiose [extracellular space] => ADP [cytosol] + H+ [cytosol] + Phosphate [cytosol] + Laminaribiose [cytosol]

55. L lysine transport out via proton antiport reversible
   L-Lysine [cytosol] + H+ [extracellular space] => H+ [cytosol] + L-Lysine [extracellular space]
   Genes: WP_036652497.1

56. Maltose transport via ABC system, EC 3.6.3.19
   ATP [cytosol] + H2O [cytosol] + Maltose [extracellular space] => ADP [cytosol] + H+ [cytosol] + Maltose [cytosol] + Phosphate [cytosol]
   Genes: (WP_036647883.1 and WP_036647886.1 and WP_052087756.1) or (WP_036648500.1 and WP_036648503.1 and WP_036648506.1) or (WP_036648500.1 and WP_036648506.1 and WP_036650079.1 and WP_036651392.1)

57. MALTHPabc
   ATP [cytosol] + H2O [cytosol] + Maltoheptaose [extracellular space] => ADP [cytosol] + H+ [cytosol] + Maltoheptaose [cytosol] + Phosphate [cytosol]

58. MAN1P transport inout via proton symport
   H+ [extracellular space] + D-Mannose 1-phosphate [extracellular space] <=> H+ [cytosol] + D-Mannose 1-phosphate [cytosol]

59. D-mannose transport via PEP:Pyr PTS
   Phosphoenolpyruvate [cytosol] + D-Mannose [extracellular space] => D-Mannose 6-phosphate [cytosol] + Pyruvate [cytosol]
   Genes: WP_036648694.1 and WP_036648697.1 and WP_036657744.1

60. Mannotetraose transport via ABC transporter
   ATP [cytosol] + H2O [cytosol] + Mannotetraose [extracellular space] => ADP [cytosol] + H+ [cytosol] + Phosphate [cytosol] + Mannotetraose [cytosol]

61. L-methionine transport via ABC system
   ATP [cytosol] + H2O [cytosol] + L-Methionine [extracellular space] => ADP [cytosol] + H+ [cytosol] + L-Methionine [cytosol] + Phosphate [cytosol]
   Genes: WP_036647502.1 and WP_036647505.1 and WP_036647508.1

62. L methionine S oxide transport via ABC system
   ATP [cytosol] + H2O [cytosol] + L Methionine S oxide [extracellular space] => ADP [cytosol] + H+ [cytosol] + Phosphate [cytosol] + L Methionine S oxide [cytosol]
   Genes: WP_036647502.1 and WP_036647505.1 and WP_036647508.1

63. Magnesium transport via ABC system, EC 3.6.3.2
   ATP [cytosol] + H2O [cytosol] + Magnesium [extracellular space] => ADP [cytosol] + H+ [cytosol] + Magnesium [cytosol] + Phosphate [cytosol]
   Genes: WP_036649180.1

64. Magnesium transport in/out via permease (no H+)
   Magnesium [extracellular space] => Magnesium [cytosol]
   Genes: WP_036648636.1 or WP_036650340.1

65. Manganese transport via ABC system, EC 3.6.3.35
   ATP [cytosol] + H2O [cytosol] + Mn2+ [extracellular space] => ADP [cytosol] + H+ [cytosol] + Mn2+ [cytosol] + Phosphate [cytosol]
   Genes: (WP_036657616.1 and WP_036659170.1) or (WP_036654984.1 and WP_036654987.1 and WP_036654989.1)

66. Mannitol transport via PEP:Pyr PTS
   Phosphoenolpyruvate [cytosol] + D-Mannitol [extracellular space] => D-Mannitol 1-phosphate [cytosol] + Pyruvate [cytosol]
   Genes: WP_036648694.1 and WP_036648697.1 and WP_036648841.1

67. Manganese transport in via proton symport
   H+ [extracellular space] + Mn2+ [extracellular space] => H+ [cytosol] + Mn2+ [cytosol]
   Genes: WP_084146559.1

68. Molybdate transport via ABC system, EC 3.6.3.29
   ATP [cytosol] + H2O [cytosol] + Molybdate [extracellular space] => ADP [cytosol] + H+ [cytosol] + Molybdate [cytosol] + Phosphate [cytosol]
   Genes: WP_036649867.1 and WP_036649884.1 and WP_036649886.1

69. Ammonia ireversible transport (periplasm)
   H+ [periplasm] + Ammonium [periplasm] => H+ [cytosol] + Ammonium [cytosol]
   Genes: WP_036654379.1

70. Nitrate transport in via proton symport
   H+ [extracellular space] + Nitrate [extracellular space] => H+ [cytosol] + Nitrate [cytosol]
   Genes: WP_036654599.1

71. O-antigen unit (O5) translocase
   H+ [periplasm] + Undecaprenyl diphosphate galactose-rhamnose-mannose-abequose-acetyl [cytosol] => H+ [cytosol] + Undecaprenyl diphosphate galactose-rhamnose-mannose-abequose-acetyl [periplasm]

72. O-antigen unit (O5) translocase
   Undecaprenyl diphosphate galactose-rhamnose-mannose-abequose-acetyl [periplasm] => Undecaprenyl diphosphate galactose-rhamnose-mannose-abequose-acetyl [extracellular space]

73. Octadecanoate transport via proton symport
   H+ [periplasm] + Octadecanoate (n-C18:0) [periplasm] => H+ [cytosol] + Octadecanoate (n-C18:0) [cytosol]

74. Octadecenoate transport via proton symport
   H+ [periplasm] + Octadecenoate (n-C18:1) [periplasm] => H+ [cytosol] + Octadecenoate (n-C18:1) [cytosol]

75. PACt2r
   H+ [extracellular space] + Phenylacetic acid [extracellular space] <=> H+ [cytosol] + Phenylacetic acid [cytosol]

76. Pdima translocase
   Phthiocerol dimycocerosate A (Mtb) [cytosol] => Phthiocerol dimycocerosate A (Mtb) [extracellular space]

77. L phenylalanine reversible transport via proton symport
   H+ [extracellular space] + L-Phenylalanine [extracellular space] <=> H+ [cytosol] + L-Phenylalanine [cytosol]
   Genes: WP_036647873.1

78. Phosphate transport via ABC system, EC 3.6.3.27
   ATP [cytosol] + H2O [cytosol] + Phosphate [extracellular space] => ADP [cytosol] + H+ [cytosol] + 2 Phosphate [cytosol]
   Genes: WP_036654001.1 or (WP_036654001.1 and WP_036655329.1 and WP_036655331.1 and WP_036655334.1 and WP_036655337.1)

79. Phosphate transport in/out via three Na+ symporter
   3 Sodium [extracellular space] + Phosphate [extracellular space] => 3 Sodium [cytosol] + Phosphate [cytosol]
   Genes: WP_036658012.1

80. L-proline transport via ABC system
   ATP [cytosol] + H2O [cytosol] + L-Proline [extracellular space] => ADP [cytosol] + H+ [cytosol] + Phosphate [cytosol] + L-Proline [cytosol]
   Genes: (WP_036647877.1 and WP_036650246.1) or (WP_036648270.1 and WP_036655180.1)

81. Raffinose transport in via proton symport
   H+ [extracellular space] + Raffinose [extracellular space] => H+ [cytosol] + Raffinose [cytosol]

82. Salicin transport via PEP:Pyr PTS
   Phosphoenolpyruvate [cytosol] + Salicin [extracellular space] => Pyruvate [cytosol] + Salicin 6-phosphate [cytosol]
   Genes: WP_036648694.1 and WP_036648697.1 and WP_036656760.1

83. L serine reversible transport via proton symport
   H+ [extracellular space] + L-Serine [extracellular space] <=> H+ [cytosol] + L-Serine [cytosol]
   Genes: WP_036651999.1

84. Sulfate transport in via proton symport
   H+ [extracellular space] + Sulfate [extracellular space] => H+ [cytosol] + Sulfate [cytosol]
   Genes: WP_036650521.1 or WP_084146803.1

85. Spermidine transport via ABC system, EC 3.6.3.31
   ATP [cytosol] + H2O [cytosol] + Spermidine [extracellular space] => ADP [cytosol] + H+ [cytosol] + Phosphate [cytosol] + Spermidine [cytosol]
   Genes: WP_036652314.1 and WP_036652316.1 and WP_036652320.1 and WP_052087927.1

86. Sulfur diffusion
   Sulfur [extracellular space] <=> Sulfur [cytosol]
   Genes: none (spontaneous)

87. Sucrose transport via PEP:Pyr PTS
   Phosphoenolpyruvate [cytosol] + Sucrose [extracellular space] => Pyruvate [cytosol] + Sucrose 6-phosphate [cytosol]
   Genes: WP_036648694.1 and WP_036648697.1 and WP_036657790.1

88. L tryptophan reversible transport via proton symport
   H+ [extracellular space] + L-Tryptophan [extracellular space] <=> H+ [cytosol] + L-Tryptophan [cytosol]
   Genes: WP_036647873.1

89. Tetradecanoate transport via proton symport
   H+ [periplasm] + Tetradecanoate (n-C14:0) [periplasm] => H+ [cytosol] + Tetradecanoate (n-C14:0) [cytosol]

90. L tyrosine reversible transport via proton symport
   H+ [extracellular space] + L-Tyrosine [extracellular space] <=> H+ [cytosol] + L-Tyrosine [cytosol]
   Genes: WP_036647873.1

91. Uracil transport in via proton symport
   H+ [extracellular space] + Uracil [extracellular space] => H+ [cytosol] + Uracil [cytosol]
   Genes: WP_036658194.1

92. Urate permease
   H+ [extracellular space] + Urate [extracellular space] <=> H+ [cytosol] + Urate [cytosol]
   Genes: WP_036652228.1

93. L-valine transport via ABC system
   ATP [cytosol] + H2O [cytosol] + L-Valine [extracellular space] => ADP [cytosol] + H+ [cytosol] + Phosphate [cytosol] + L-Valine [cytosol]
   Genes: WP_036649638.1 and WP_036649640.1 and WP_036649642.1 and WP_036653419.1 and WP_052087797.1

94. Xanthine transport in via proton symport
   H+ [extracellular space] + Xanthine [extracellular space] => H+ [cytosol] + Xanthine [cytosol]
   Genes: WP_036652228.1

95. Xylotriose ABC transport
   ATP [cytosol] + H2O [cytosol] + Xylotriose [extracellular space] => ADP [cytosol] + H+ [cytosol] + Phosphate [cytosol] + Xylotriose [cytosol]

96. D-xylose transport via ABC system
   ATP [cytosol] + H2O [cytosol] + D-Xylose [extracellular space] => ADP [cytosol] + H+ [cytosol] + Phosphate [cytosol] + D-Xylose [cytosol]
   Genes: (WP_036648679.1 and WP_052087729.1 and WP_084146578.1) or (WP_036649369.1 and WP_036653157.1 and WP_084146622.1)

97. Oligo-xylan ABC transport
   ATP [cytosol] + H2O [cytosol] + Xylan (4 backbone units, 1 glcur side chain) [extracellular space] => ADP [cytosol] + H+ [cytosol] + Phosphate [cytosol] + Xylan (4 backbone units, 1 glcur side chain) [cytosol]

98. Xylobiose ABC transport
   ATP [cytosol] + H2O [cytosol] + Xylobiose [extracellular space] => ADP [cytosol] + H+ [cytosol] + Phosphate [cytosol] + Xylobiose [cytosol]

99. D-xylose transport in via proton symport
   H+ [extracellular space] + D-Xylose [extracellular space] => H+ [cytosol] + D-Xylose [cytosol]
   Genes: WP_036658615.1

100. Zinc transport via ABC system, EC 3.6.3.5
   ATP [cytosol] + H2O [cytosol] + Zinc [extracellular space] => ADP [cytosol] + H+ [cytosol] + Phosphate [cytosol] + Zinc [cytosol]
   Genes: (WP_036657616.1 and WP_036659170.1) or (WP_036654984.1 and WP_036654987.1 and WP_036654989.1) or (WP_036655486.1 and WP_036655487.1 and WP_036655488.1)

101. Cobalt transport via ABC system
   ATP [cytosol] + H2O [cytosol] + Co2+ [extracellular space] => ADP [cytosol] + Co2+ [cytosol] + H+ [cytosol] + Phosphate [cytosol]
   Genes: WP_036650612.1 and WP_036650614.1 and WP_036652354.1

102. Cobalt (Co+2) transport via diffusion (extracellular to cytoplasm)
   Co2+ [cytosol] <=> Co2+ [extracellular space]
   Genes: WP_036648636.1

103. Nitrite transport in via proton symport, reversible
   H+ [extracellular space] + Nitrite [extracellular space] <=> H+ [cytosol] + Nitrite [cytosol]
   Genes: WP_036650912.1 or WP_036657692.1

104. Nitrite transport out via proton antiport
   Nitrite [cytosol] + H+ [extracellular space] => H+ [cytosol] + Nitrite [extracellular space]
   Genes: WP_036650912.1 or WP_036655933.1

105. D-ribose transport via ABC system, EC 3.6.3.17
   ATP [cytosol] + H2O [cytosol] + D-Ribose [extracellular space] => ADP [cytosol] + H+ [cytosol] + Phosphate [cytosol] + D-Ribose [cytosol]
   Genes: (WP_036649437.1 and WP_036650141.1 and WP_036650145.1 and WP_036650148.1) or (WP_036650141.1 and WP_036650142.1 and WP_036650145.1 and WP_036650148.1) or (WP_036656251.1 and WP_036656253.1 and WP_036656255.1 and WP_036659069.1)

106. D ribose transport out via ABC system
   ATP [cytosol] + H2O [cytosol] + D-Ribose [cytosol] => ADP [cytosol] + H+ [cytosol] + Phosphate [cytosol] + D-Ribose [extracellular space]
   Genes: WP_036650141.1 and WP_036650142.1 and WP_036650145.1 and WP_036650148.1

Genes: WP_036648694.1, WP_036648697.1, WP_036655318.1, WP_036647873.1, WP_036649638.1, WP_036649640.1, WP_036649642.1, WP_036653419.1, WP_052087797.1, WP_036648800.1, WP_036648802.1, WP_052087735.1, WP_036656760.1, WP_036656886.1, WP_036658838.1, WP_036654817.1, WP_036647858.1, WP_036650764.1, WP_036647877.1, WP_036650246.1, WP_036650612.1, WP_036650614.1, WP_036652354.1, WP_036648636.1, WP_036649307.1, WP_084146615.1, WP_036650860.1, WP_036651999.1, WP_036657893.1, WP_036657896.1, WP_036657898.1, WP_036659191.1, WP_036649328.1, WP_036649752.1, WP_036653448.1, WP_036647312.1, WP_036647314.1, WP_052087661.1, WP_036652468.1, WP_036657744.1, WP_036657747.1, WP_036657012.1, WP_036654780.1, WP_036648700.1, WP_036651036.1, WP_036655137.1, WP_036655139.1, WP_036655141.1, WP_036650346.1, WP_036650348.1, WP_036650349.1, WP_036650350.1, WP_036653652.1, WP_036655896.1, WP_036649620.1, WP_036656237.1, WP_036658957.1, WP_036648500.1, WP_036648506.1, WP_036650079.1, WP_036651392.1, WP_036659051.1, WP_036655819.1, WP_036655464.1, WP_036655465.1, WP_036655467.1, WP_036652246.1, WP_036654913.1, WP_052088496.1, WP_052088498.1, WP_036652497.1, WP_036647883.1, WP_036647886.1, WP_052087756.1, WP_036648503.1, WP_036647502.1, WP_036647505.1, WP_036647508.1, WP_036649180.1, WP_036650340.1, WP_036657616.1, WP_036659170.1, WP_036654984.1, WP_036654987.1, WP_036654989.1, WP_036648841.1, WP_084146559.1, WP_036649867.1, WP_036649884.1, WP_036649886.1, WP_036654379.1, WP_036650912.1, WP_036657692.1, WP_036655933.1, WP_036654599.1, WP_036654001.1, WP_036655329.1, WP_036655331.1, WP_036655334.1, WP_036655337.1, WP_036658012.1, WP_036648270.1, WP_036655180.1, WP_036649437.1, WP_036650141.1, WP_036650145.1, WP_036650148.1, WP_036650142.1, WP_036656251.1, WP_036656253.1, WP_036656255.1, WP_036659069.1, WP_036650521.1, WP_084146803.1, WP_036652314.1, WP_036652316.1, WP_036652320.1, WP_052087927.1, WP_036657790.1, WP_036658194.1, WP_036652228.1, WP_036648679.1, WP_052087729.1, WP_084146578.1, WP_036649369.1, WP_036653157.1, WP_084146622.1, WP_036658615.1, WP_036655486.1, WP_036655487.1, WP_036655488.1

Subsystem: Transport